AMP biosynthesis via de novo pathway in Metarhizium album ARSEF 1941

Class: Purine metabolism. Proteins placed by automatic annotation (unreviewed entries).

Sub-pathway: AMP from IMP
Step 1 of 2: adenylosuccinate synthase (EC 6.3.4.4). Genes: MAM_07634 (A0A0B2WLL8)
  IMP + L-aspartate + GTP = N(6)-(1,2-dicarboxyethyl)-AMP + GDP + phosphate + 2 H(+) [RHEA:15753]
